A KEGG organism pathway
Organism: Galeopterus variegatus (Sunda flying lemur) (Eukaryotes > Animals > Mammals > Dermoptera)
Projected from a reference pathway through KEGG orthologs, so not all of it need apply to this organism.

[Reactions]
UDP-alpha-D-galactose + Procollagen 5-hydroxy-L-lysine <=> UDP + 5-(D-Galactosyloxy)-L-lysine-procollagen (R03380, EC 2.4.1.50). Catalysed by collagen beta-1,O-galactosyltransferase: 103583076, 103596911, 103609362; lysyl hydroxylase/galactosyltransferase/glucosyltransferase: PLOD3 (103604904).
UDP-glucose + 5-(D-Galactosyloxy)-L-lysine-procollagen <=> UDP + 1,2-D-Glucosyl-5-D-(galactosyloxy)-L-lysine-procollagen (R04491, EC 2.4.1.66). Catalysed by lysyl hydroxylase/galactosyltransferase/glucosyltransferase: PLOD3.
UDP-N-acetyl-D-galactosamine + [Protein]-L-serine <=> UDP + Tn antigen (R05907, EC 2.4.1.41). Catalysed by polypeptide N-acetylgalactosaminyltransferase: GALNT6 (103585232), GALNT15 (103586831), GALNT12 (103587312), GALNT10 (103590840), 103591294, GALNT8 (103593618), GALNT4 (103594323), GALNT1 (103594883), GALNT5 (103595421), GALNT14 (103596806), GALNT11 (103599132), GALNTL5 (103599134), 103599547, 103599726, GALNT7 (103600001), GALNT3 (103600580), GALNT2 (103601059), 103606339.
UDP-D-galactose + Tn antigen <=> UDP + Thomsen-Friedenreich antigen (R05908, EC 2.4.1.122). Catalysed by glycoprotein-N-acetylgalactosamine 3-beta-galactosyltransferase: 103588241; C1GALT1-specific chaperone 1: 103588078, C1GALT1C1 (103607879).
Dolichyl phosphate D-mannose + [Protein]-L-serine <=> Dolichyl phosphate + G13027 (R07620, EC 2.4.1.109). Catalysed by dolichyl-phosphate-mannose-protein mannosyltransferase: POMT2 (103605725), 103605896.
UDP-D-xylose + G13051 <=> UDP + G03532 (R09290, EC 2.4.2.42). Catalysed by UDP-D-xylose:beta-D-glucoside alpha-1,3-D-xylosyltransferase: GXYLT1 (103604741), GXYLT2 (103609463).
GDP-L-fucose + [Protein]-L-serine <=> GDP + G13052 (R09295, EC 2.4.1.221). Catalysed by peptide-O-fucosyltransferase: 103589116, POFUT1 (103593959).
UDP-N-acetyl-D-glucosamine + G13052 <=> UDP + G13053 (R09296, EC 2.4.1.222). Catalysed by fringe: LFNG (103585714), MFNG (103588151), RFNG (103593319).
CMP-N-acetylneuraminate + G13054 <=> CMP + G05914 (R09297, EC 2.4.3.6). Catalysed by N-acetyllactosaminide alpha-2,3-sialyltransferase (sialyltransferase 6): ST3GAL3 (103588647).
CMP-N-acetylneuraminate + G13054 <=> CMP + G10982 (R09298, EC 2.4.3.1). Catalysed by beta-galactoside alpha-2,6-sialyltransferase (sialyltransferase 1): ST6GAL1 (103609188); beta-galactoside alpha-2,6-sialyltransferase (sialyltransferase 2): ST6GAL2 (103594142).
UDP-D-galactose + G13053 <=> UDP + G13054 (R09299, EC 2.4.1.-). Catalysed by beta-1,4-galactosyltransferase 1: B4GALT1 (103606522); beta-1,4-galactosyltransferase 2: B4GALT2 (103588643); beta-1,4-galactosyltransferase 3: B4GALT3 (103596573).
UDP-N-acetyl-D-glucosamine + [Protein]-L-serine <=> UDP + G12573 (R09304, EC 2.4.1.255). Catalysed by protein O-GlcNAc transferase: OGT (103586307); EGF domain-specific O-GlcNAc transferase: EOGT (103586066).
UDP-D-glucose + [Protein]-L-serine <=> UDP + G13051 (R09315, EC 2.4.1.376). Catalysed by EGF-domain serine glucosyl/xylosyltransferase: POGLUT1 (103598139).
UDP-D-glucose + G13052 <=> UDP + G10981 (R09316, EC 2.4.1.-). Catalysed by UDP-glucose:O-linked fucose beta-1,3-glucosyltransferase: B3GLCT (103606859).
UDP-D-xylose + G03532 <=> UDP + G10913 (R12637, EC 2.4.2.62). Catalysed by xylosyl alpha-1,3-xylosyltransferase: XXYLT1 (103586811), 103601767.

[Other genes on the map]
103601250: peptide-O-fucosyltransferase [K09669; EC 2.4.1.221]
POFUT4 (103595129): peptide-O-fucosyltransferase [K11257; EC 2.4.1.221]

Name of this pathway: Other types of O-glycan biosynthesis - Galeopterus variegatus (Sunda flying lemur)
KEGG pathway gvr00514
Class: Metabolism > Glycan biosynthesis and metabolism
